Organism: Homo sapiens

Components:
- P2RX5 (P2X purinoceptor 5, UniProt Q93086)
- DPH1 (2-(3-amino-3-carboxypropyl)histidine synthase subunit 1, UniProt Q9BZG8)

hu.MAP: huMAP3_14849.1
Evidence: machine learning method evidence used in automatic assertion (ECO:0008004)

Complex: Predicted complex DPH1-P2RX5
Complex Portal accession: CPX-21850